Organism: Litorilituus sediminis JCM 17549, genome GCF_004295665.1 (Gammaproteobacteria); 5 of 5 orthologous groups of one pathway present.

- GcvP1, Glycine cleavage system protein P (pyridoxal-binding), N-terminal domain (COG0403; EC 1.4.4.2): EMK97_RS16630 (WP_130603909.1, 961 aa)
- GcvP2, Glycine cleavage system protein P (pyridoxal-binding), C-terminal domain (COG1003; EC 1.4.4.2): EMK97_RS16630 (WP_130603909.1, 961 aa)
- GcvT, Glycine cleavage system protein T (aminomethyltransferase) (COG0404; EC 2.1.2.10): EMK97_RS16620 (WP_130603907.1, 362 aa)
- GcvH, Glycine cleavage system protein H (lipoate-binding) (COG0509): EMK97_RS16625 (WP_130603908.1, 129 aa)
- Lpd, Dihydrolipoyl dehydrogenase (COG1249; EC 1.8.1.4): EMK97_RS10230 (WP_130601840.1, 476 aa), EMK97_RS11850 (WP_130602430.1, 451 aa), EMK97_RS12900 (WP_130602814.1, 476 aa)

Pathway or system: Glycine cleavage.
